A KEGG organism pathway
Organism: Campylobacter helveticus (Prokaryotes > Bacteria > Campylobacterota > Campylobacter)
The steps and any description are KEGG's general ones. This genome's genes are matched to them by orthology.

Reaction sequence 1 (genes listed for only part of it)
(1) UDP-N-acetyl-alpha-D-glucosamine => UDP-3-O-(3-hydroxytetradecanoyl)-N-acetylglucosamine. (3R)-3-Hydroxytetradecanoyl-[acyl-carrier protein] + UDP-N-acetyl-alpha-D-glucosamine <=> Acyl-carrier protein + UDP-3-O-(3-hydroxytetradecanoyl)-N-acetylglucosamine (R04567, EC 2.3.1.129). Catalysed by UDP-N-acetylglucosamine acyltransferase: lpxA (CHELV3228_1623).
(2) UDP-3-O-(3-hydroxytetradecanoyl)-N-acetylglucosamine => UDP-3-O-(3-hydroxytetradecanoyl)-D-glucosamine. UDP-3-O-(3-hydroxytetradecanoyl)-N-acetylglucosamine + H2O <=> UDP-3-O-(3-hydroxytetradecanoyl)-D-glucosamine + Acetate (R04587, EC 3.5.1.108). Catalysed by UDP-3-O-[3-hydroxymyristoyl] N-acetylglucosamine deacetylase: lpxC (CHELV3228_0271).
(3) UDP-3-O-(3-hydroxytetradecanoyl)-D-glucosamine => UDP-2,3-bis(3-hydroxytetradecanoyl)glucosamine. UDP-3-O-(3-hydroxytetradecanoyl)-D-glucosamine + (3R)-3-Hydroxytetradecanoyl-[acyl-carrier protein] <=> UDP-2,3-bis(3-hydroxytetradecanoyl)glucosamine + Acyl-carrier protein (R04550, EC 2.3.1.191). Catalysed by UDP-3-O-[3-hydroxymyristoyl] glucosamine N-acyltransferase: lpxD (CHELV3228_0616).
(4) UDP-2,3-bis(3-hydroxytetradecanoyl)glucosamine => Lipid X. UDP-2,3-bis(3-hydroxytetradecanoyl)glucosamine + H2O <=> UMP + Lipid X (R04549, EC 3.6.1.54). Catalysed by UDP-2,3-diacylglucosamine hydrolase: lpxH (CHELV3228_1397).
(5) UDP-2,3-bis(3-hydroxytetradecanoyl)glucosamine + Lipid X => Lipid A disaccharide. UDP-2,3-bis(3-hydroxytetradecanoyl)glucosamine + Lipid X <=> UDP + Lipid A disaccharide (R04606, EC 2.4.1.182). Catalysed by lipid-A-disaccharide synthase: lpxB (CHELV3228_1399).
(6) Lipid A disaccharide => 2,3,2'3'-Tetrakis(3-hydroxytetradecanoyl)-D-glucosaminyl-1,6-beta-D-glucosamine 1,4'-bisphosphate. ATP + Lipid A disaccharide <=> ADP + 2,3,2'3'-Tetrakis(3-hydroxytetradecanoyl)-D-glucosaminyl-1,6-beta-D-glucosamine 1,4'-bisphosphate (R04657, EC 2.7.1.130). Catalysed by tetraacyldisaccharide 4'-kinase: lpxK (CHELV3228_1429).
(7) 2,3,2'3'-Tetrakis(3-hydroxytetradecanoyl)-D-glucosaminyl-1,6-beta-D-glucosamine 1,4'-bisphosphate => 3-Deoxy-D-manno-octulosonyl-lipid IV(A). 2,3,2'3'-Tetrakis(3-hydroxytetradecanoyl)-D-glucosaminyl-1,6-beta-D-glucosamine 1,4'-bisphosphate + CMP-3-deoxy-D-manno-octulosonate <=> 3-Deoxy-D-manno-octulosonyl-lipid IV(A) + CMP (R04658, EC 2.4.99.12). Catalysed by 3-deoxy-D-manno-octulosonic-acid transferase: kdtA (CHELV3228_1179).
(8) 3-Deoxy-D-manno-octulosonyl-lipid IV(A) => KDO2-lipid IVA. 3-Deoxy-D-manno-octulosonyl-lipid IV(A) + CMP-3-deoxy-D-manno-octulosonate <=> KDO2-lipid IVA + CMP (R05074, EC 2.4.99.13). Catalysed by 3-deoxy-D-manno-octulosonic-acid transferase: kdtA.
(9) KDO2-lipid IVA => Lauroyl-KDO2-lipid IV(A). Dodecanoyl-[acyl-carrier protein] + KDO2-lipid IVA <=> Lauroyl-KDO2-lipid IV(A) + Acyl-carrier protein (R05146, EC 2.3.1.241). Catalysed by Kdo2-lipid IVA lauroyltransferase/acyltransferase: waaM (CHELV3228_0546).
(10) Lauroyl-KDO2-lipid IV(A) => KDO2-lipid A. Reaction R05075. No gene is listed for this step.

Further reactions
1-Dephospho-KDO2-lipid A => 1-PEtN-KDO2-lipid A. Phosphatidylethanolamine + 1-Dephospho-KDO2-lipid A <=> Diacylglycerol + 1-PEtN-KDO2-lipid A (R12202, EC 2.7.8.43). Catalysed by lipid A ethanolaminephosphotransferase: eptC (CHELV3228_1751).
KDO2-lipid A => KDO2-lipid A 1-(2-aminoethyl diphosphate). Phosphatidylethanolamine + KDO2-lipid A <=> Diacylglycerol + KDO2-lipid A 1-(2-aminoethyl diphosphate) (R11555, EC 2.7.8.43). Catalysed by lipid A ethanolaminephosphotransferase: eptC.
KDO2-lipid A 1-(2-aminoethyl diphosphate) => KDO2-lipid A 1,4'-bis(2-aminoethyl diphosphate). Phosphatidylethanolamine + KDO2-lipid A 1-(2-aminoethyl diphosphate) <=> Diacylglycerol + KDO2-lipid A 1,4'-bis(2-aminoethyl diphosphate) (R11557, EC 2.7.8.43). Catalysed by lipid A ethanolaminephosphotransferase: eptC.
D-Arabinose 5-phosphate => 3-Deoxy-D-manno-octulosonate 8-phosphate. 3-Deoxy-D-manno-octulosonate 8-phosphate + Orthophosphate <=> Phosphoenolpyruvate + D-Arabinose 5-phosphate + H2O (R03254, EC 2.5.1.55). Catalysed by 2-dehydro-3-deoxyphosphooctonate aldolase (KDO 8-P synthase): kdsA (CHELV3228_1679).
3-Deoxy-D-manno-octulosonate 8-phosphate => 3-Deoxy-D-manno-octulosonate. 3-Deoxy-D-manno-octulosonate 8-phosphate + H2O <=> 3-Deoxy-D-manno-octulosonate + Orthophosphate (R03350, EC 3.1.3.45). Catalysed by 3-deoxy-D-manno-octulosonate 8-phosphate phosphatase (KDO 8-P phosphatase): kdsC (CHELV3228_0961).
3-Deoxy-D-manno-octulosonate => CMP-3-deoxy-D-manno-octulosonate. CTP + 3-Deoxy-D-manno-octulosonate <=> Diphosphate + CMP-3-deoxy-D-manno-octulosonate (R03351, EC 2.7.7.38). Catalysed by 3-deoxy-manno-octulosonate cytidylyltransferase (CMP-KDO synthetase): kdsB (CHELV3228_1431).
Sedoheptulose 7-phosphate <=> D-glycero-beta-D-manno-Heptose 7-phosphate (R05645, EC 5.3.1.28). Catalysed by D-sedoheptulose 7-phosphate isomerase: CHELV3228_0218.
D-glycero-beta-D-manno-Heptose 7-phosphate => D-glycero-beta-D-manno-Heptose 1,7-bisphosphate. ATP + D-glycero-beta-D-manno-Heptose 7-phosphate <=> ADP + D-glycero-beta-D-manno-Heptose 1,7-bisphosphate (R05646, EC 2.7.1.167). Catalysed by D-beta-D-heptose 7-phosphate kinase / D-beta-D-heptose 1-phosphate adenosyltransferase: waaE (CHELV3228_0618).
D-glycero-beta-D-manno-Heptose 1,7-bisphosphate => D-glycero-beta-D-manno-Heptose 1-phosphate. D-glycero-beta-D-manno-Heptose 1,7-bisphosphate + H2O <=> D-glycero-beta-D-manno-Heptose 1-phosphate + Orthophosphate (R05647, EC 3.1.3.82). Catalysed by D-glycero-D-manno-heptose 1,7-bisphosphate phosphatase: gmhB (CHELV3228_0620).
D-glycero-beta-D-manno-Heptose 1-phosphate => ADP-D-glycero-beta-D-manno-heptose. ATP + D-glycero-beta-D-manno-Heptose 1-phosphate <=> Diphosphate + ADP-D-glycero-beta-D-manno-heptose (R05644, EC 2.7.7.70). Catalysed by D-beta-D-heptose 7-phosphate kinase / D-beta-D-heptose 1-phosphate adenosyltransferase: waaE.
ADP-D-glycero-beta-D-manno-heptose <=> ADP-L-glycero-beta-D-manno-heptose (R05176, EC 5.1.3.20). Catalysed by ADP-L-glycero-D-manno-heptose 6-epimerase: waaD (CHELV3228_0619).
Sedoheptulose 7-phosphate <=> D-glycero-alpha-D-manno-Heptose 7-phosphate (R09769, EC 5.3.1.28). Catalysed by D-sedoheptulose 7-phosphate isomerase: CHELV3228_0218.
D-glycero-alpha-D-manno-Heptose 7-phosphate => D-glycero-alpha-D-manno-Heptose 1,7-bisphosphate. D-glycero-alpha-D-manno-Heptose 7-phosphate + ATP <=> D-glycero-alpha-D-manno-Heptose 1,7-bisphosphate + ADP (R09770, EC 2.7.1.168). Catalysed by D-glycero-alpha-D-manno-heptose-7-phosphate kinase: CHELV3228_0216.
D-glycero-alpha-D-manno-Heptose 1,7-bisphosphate => D-glycero-alpha-D-manno-Heptose 1-phosphate. D-glycero-alpha-D-manno-Heptose 1,7-bisphosphate + H2O <=> D-glycero-alpha-D-manno-Heptose 1-phosphate + Orthophosphate (R09771, EC 3.1.3.83). Catalysed by D-glycero-D-manno-heptose 1,7-bisphosphate phosphatase: gmhB.
Octadecanoyl-[acyl-carrier protein] + H. pylori KDO2-lipid IVA <=> Stearoyl-KDO2-lipid IVA + Acyl-carrier protein (R12193, EC 2.3.1.-). Catalysed by Kdo2-lipid IVA lauroyltransferase/acyltransferase: waaM.
D-Arabinose 5-phosphate <=> D-Ribulose 5-phosphate (R01530, EC 5.3.1.13). Catalysed by arabinose-5-phosphate isomerase: kpsF (CHELV3228_1358).
3-Deoxy-D-manno-octulosonyl-lipid IV(A) + CMP-3-deoxy-D-manno-octulosonate <=> Di[3-deoxy-D-manno-octulosonyl]-lipid IV(A) + CMP (R06285, EC 2.4.99.13). Catalysed by 3-deoxy-D-manno-octulosonic-acid transferase: kdtA.
D-glycero-alpha-D-manno-Heptose 1-phosphate + GTP <=> GDP-D-glycero-alpha-D-manno-heptose + Diphosphate (R09772, EC 2.7.7.71). Catalysed by D-glycero-alpha-D-manno-heptose 1-phosphate guanylyltransferase: CHELV3228_0219.

Other genes on the map
waaC (CHELV3228_0547): heptosyltransferase I [K02841; EC 2.4.99.23]
waaF (CHELV3228_0509): heptosyltransferase II [K02843; EC 2.4.99.24]

The pathway described above: Lipopolysaccharide biosynthesis - Campylobacter helveticus
KEGG pathway chv00540
Class: Metabolism > Glycan biosynthesis and metabolism

Lipopolysaccharide (LPS) is the major component of the outer membrane of Gram-negative bacteria consisting of three domains: a hydrophobic anchor called lipid A, a non-repeating core oligosaccharide (OS) and a repetitive glycan polymer called O-antigen or O-polysaccharide (O-PS). The enzymes for the biosynthesis of lipid A are well conserved among Gram-negative bacterial species. The core OS connecting lipid A with O-antigen is divided into inner and outer parts. Five core types, K-12 and R1-R4, are identified in Escherichia coli, with the common inner part composed of Kdo (ketodeoxyoctulosonic acid) and Hep (heptose) residues and the outer part made of various sugar residues. O-antigen is the most variable part used for serotyping of pathogenic Escherichia coli, where about 170 types are known. All three domains are involved in toxicity, pathogenicity, antimicrobial resistance and other activities.
